Histidine biosynthesis in Tritonibacter mobilis F1926

Genome GCF_000376545.2 (Alphaproteobacteria); 9 of 11 orthologous groups present.

- PrsA, Phosphoribosylpyrophosphate synthetase (COG0462; EC 2.7.6.1): K529_RS03490 (WP_005642531.1, 340 aa)
  D-ribose 5-phosphate + ATP = 5-phospho-alpha-D-ribose 1-diphosphate + AMP + H(+)
- HisG, ATP phosphoribosyltransferase (COG0040; EC 2.4.2.17): K529_RS11035 (WP_005649804.1, 230 aa)
  1-(5-phospho-beta-D-ribosyl)-ATP + diphosphate = 5-phospho-alpha-D-ribose 1-diphosphate + ATP
- HisI2, Phosphoribosyl-ATP pyrophosphohydrolase (COG0140; EC 3.6.1.31): K529_RS03630 (WP_005612644.1, 105 aa)
  1-(5-phospho-beta-D-ribosyl)-ATP + H2O = 1-(5-phospho-beta-D-ribosyl)-5'-AMP + diphosphate + H(+)
- HisI1, Phosphoribosyl-AMP cyclohydrolase (COG0139; EC 3.5.4.19): K529_RS06595 (WP_040641419.1, 129 aa)
  1-(5-phospho-beta-D-ribosyl)-5'-AMP + H2O = 1-(5-phospho-beta-D-ribosyl)-5-[(5-phospho-beta-D-ribosylamino)methylideneamino]imidazole-4-carboxamide
- HisA, Phosphoribosylformimino-5-aminoimidazole carboxamide ribonucleotide (ProFAR) isomerase (COG0106; EC 5.3.1.16): K529_RS03650 (WP_009176662.1, 240 aa), K529_RS08120 (WP_005645145.1, 247 aa)
  1-(5-phospho-beta-D-ribosyl)-5-[(5-phospho-beta-D-ribosylamino)methylideneamino]imidazole-4-carboxamide = 5-[(5-phospho-1-deoxy-D-ribulos-1-ylimino)methylamino]-1-(5-phospho-beta-D-ribosyl)imidazole-4-carboxamide
- HisF, Imidazole glycerol-phosphate, synthase subunit (COG0107; EC 4.3.2.10): K529_RS03635 (WP_046002451.1, 253 aa)
  5-[(5-phospho-1-deoxy-D-ribulos-1-ylimino)methylamino]-1-(5-phospho-beta-D-ribosyl)imidazole-4-carboxamide + L-glutamine = D-erythro-1-(imidazol-4-yl)glycerol 3-phosphate + 5-amino-1-(5-phospho-beta-D-ribosyl)imidazole-4-carboxamide + L-glutamate + H(+)
- HisH, Imidazole glycerol-phosphate synthase, glutamine amidotransferase subunit (COG0118; EC 4.3.2.10): K529_RS03675 (WP_046002453.1, 212 aa)
  5-[(5-phospho-1-deoxy-D-ribulos-1-ylimino)methylamino]-1-(5-phospho-beta-D-ribosyl)imidazole-4-carboxamide + L-glutamine = D-erythro-1-(imidazol-4-yl)glycerol 3-phosphate + 5-amino-1-(5-phospho-beta-D-ribosyl)imidazole-4-carboxamide + L-glutamate + H(+)
- HisB2, Imidazole glycerol-phosphate dehydratase (COG0131; EC 4.2.1.19): K529_RS03690 (WP_046002456.1, 195 aa)
  D-erythro-1-(imidazol-4-yl)glycerol 3-phosphate = 3-(imidazol-4-yl)-2-oxopropyl phosphate + H2O
- HisD, Histidinol dehydrogenase (COG0141; EC 1.1.1.23): K529_RS17325 (WP_046002789.1, 434 aa)
  L-histidinol + 2 NAD(+) + H2O = L-histidine + 2 NADH + 3 H(+)
Not found in this genome: HisB1/GmhB (COG0241), HIS2 (COG1387)
